MapMan bin: Protein homeostasis > protein quality control > cytosolic  Hsp70 chaperone system > nucleotide exchange factor (BAG)
Species: Gossypium hirsutum
Database: MapMan bin assignment (PLAZA 5.0)
Identifier: 19.1.5.4
Parent bin: Protein homeostasis > protein quality control > cytosolic  Hsp70 chaperone system

Genes assigned to this bin (10):
- Gohir.A05G107600
- Gohir.A08G101800
- Gohir.A08G201900
- Gohir.A11G009500
- Gohir.A12G260500
- Gohir.D05G107800
- Gohir.D08G113100
- Gohir.D08G218900
- Gohir.D11G008800
- Gohir.D12G261400
